EMBL GEMs Chromohalobacter japonicus CJ: Glycerophospholipid metabolism (part 2 of 2)
Organism: Chromohalobacter japonicus CJ
175 reactions and 23 genes.
The model file names no subsystems; reactions are grouped by the subsystem or pathway that their identifiers have in BiGG, VMH, KEGG or MetaCyc, so a group may be only a fragment of its pathway.

93. Glycerol-3-phosphate acyltransferase (C18:1) (G3PAT181), EC 2.3.1.15
   Glycerol 3-phosphate + Cis-octadec-11-enoyl-[acyl-carrier protein] (n-C18:1) → 1-octadec-11-enoyl-sn-glycerol 3-phosphate + Acyl carrier protein  (cytosol)
   Genes: WP_040244578.1

94. Glycerol-3-phosphate dehydrogenase (NAD) (G3PD1), EC 1.1.1.94
   Glycerol 3-phosphate + NAD+ ⇌ Dihydroxyacetone phosphate + H+ + NADH  (cytosol)
   Genes: WP_040241401.1

95. Glycerophosphodiester phosphodiesterase (Glycerophosphoserine) (GPDDA3), EC 3.1.4.46
   Glycerophosphoserine + H2O → Glycerol 3-phosphate + H+ + L-Serine  (cytosol)
   Genes: WP_040240760.1 or WP_040241535.1 or WP_082021359.1

96. Glycerophosphodiester phosphodiesterase (Glycerophosphoglycerol) (GPDDA4), EC 3.1.4.46
   Glycerophosphoglycerol + H2O → Glycerol + Glycerol 3-phosphate + H+  (cytosol)
   Genes: WP_040240760.1 or WP_040241535.1 or WP_082021359.1

97. Glycerophosphodiester phosphodiesterase (Glycerophosphoinositol) (GPDDA5), EC 3.1.4.44
   Sn-Glycero-3-phospho-1-inositol + H2O → Glycerol 3-phosphate + H+ + Myo-Inositol  (cytosol)
   Genes: WP_040240760.1 or WP_040241535.1 or WP_082021359.1

98. Glycerophosphodiester phosphodiesterase (Glycerophosphoinositol) (GPDDA5pp), EC 3.1.4.44
   Sn-Glycero-3-phospho-1-inositol + H2O → Glycerol 3-phosphate + H+ + Myo-Inositol  (periplasm)

99. Lysophospholipase L2 (2-acylglycerophosphoethanolamine, n-C16:0) (LPLIPAL2E160), EC 3.1.1.5
   2-Acyl-sn-glycero-3-phosphoethanolamine (n-C16:0) + H2O → Sn-Glycero-3-phosphoethanolamine + H+ + Hexadecanoate (n-C16:0)  (cytosol)
   Genes: WP_040244156.1

100. Glycerophosphodiester phosphodiesterase (Glycerophosphoethanolamine) (GPDDA2), EC 3.1.4.46
   Sn-Glycero-3-phosphoethanolamine + H2O → Ethanolamine + Glycerol 3-phosphate + H+  (cytosol)
   Genes: WP_040240760.1 or WP_040241535.1 or WP_082021359.1

101. Lysophospholipase L2 (2-acylglycerophosphoethanolamine, n-C18:0) (LPLIPAL2E180), EC 3.1.1.5
   2-Acyl-sn-glycero-3-phosphoethanolamine (n-C18:0) + H2O → Sn-Glycero-3-phosphoethanolamine + H+ + Octadecanoate (n-C18:0)  (cytosol)
   Genes: WP_040244156.1

102. Phosphatidylglycerol phosphate phosphatase (periplasm, n-C14:0) (PGPP120pp), EC 3.1.3.27
   H2O + Phosphatidylglycerophosphate (didodecanoyl, n-C12:0) → Phosphatidylglycerol (didodecanoyl, n-C12:0) + Phosphate  (periplasm)
   Genes: WP_040242470.1

103. Cardiolipin synthase (periplasmic, n-C12:0) (CLPNS120pp)
   2 Phosphatidylglycerol (didodecanoyl, n-C12:0) ⇌ Cardiolipin (tetradodecanoyl, n-C12:0) + Glycerol  (periplasm)
   Genes: WP_040241069.1 or WP_040244576.1

104. Cardiolipin hydrolase (periplasm, n-C12:0) (CLPNH120pp)
   Cardiolipin (tetradodecanoyl, n-C12:0) + H2O → H+ + 1,2-didodecanoyl-sn-glycerol 3-phosphate + Phosphatidylglycerol (didodecanoyl, n-C12:0)  (periplasm)

105. Phospholipase A2 (phosphatidate, n-C12:0) (periplasm) (PLIPA2A120pp), EC 3.1.1.4
   H2O + 1,2-didodecanoyl-sn-glycerol 3-phosphate → 1-dodecanoyl-sn-glycerol 3-phosphate + Dodecanoate (n-C12:0) + H+  (periplasm)
   Genes: WP_082021401.1

106. Lysophospholipase L1 (2-acylglycerophosphotidate, n-C12:0) (periplasm) (LPLIPAL1A120pp), EC 3.1.1.5
   1-dodecanoyl-sn-glycerol 3-phosphate + H2O → Dodecanoate (n-C12:0) + Glycerol 3-phosphate + H+  (periplasm)
   Genes: WP_082021313.1

107. Phospholipase A1 (phosphatidylglycerol, n-C12:0) (periplasm) (PLIPA1G120pp)
   H2O + Phosphatidylglycerol (didodecanoyl, n-C12:0) → 2-Acyl-sn-glycero-3-phosphoglycerol (n-C12:0) + Dodecanoate (n-C12:0) + H+  (periplasm)
   Genes: WP_082021401.1

108. Phospholipase A2 (phosphatidylglycerol, n-C12:0) (periplasm) (PLIPA2G120pp)
   H2O + Phosphatidylglycerol (didodecanoyl, n-C12:0) → 1-Acyl-sn-glycero-3-phosphoglycerol (n-C12:0) + Dodecanoate (n-C12:0) + H+  (periplasm)
   Genes: WP_082021401.1

109. Lysophospholipase L1 (2-acylglycerophosphoglycerol, n-C12:0) (periplasm) (LPLIPAL1G120pp)
   1-Acyl-sn-glycero-3-phosphoglycerol (n-C12:0) + H2O → Dodecanoate (n-C12:0) + Glycerophosphoglycerol + H+  (periplasm)
   Genes: WP_082021313.1

110. Cardiolipin synthase (periplasmic, n-C16:0) (CLPNS160pp)
   2 Phosphatidylglycerol (dihexadecanoyl, n-C16:0) ⇌ Cardiolipin (tetrahexadecanoyl, n-C16:0) + Glycerol  (periplasm)
   Genes: WP_040241069.1 or WP_040244576.1

111. Cardiolipin hydrolase (periplasm, n-C16:0) (CLPNH160pp)
   Cardiolipin (tetrahexadecanoyl, n-C16:0) + H2O → H+ + 1,2-dihexadecanoyl-sn-glycerol 3-phosphate + Phosphatidylglycerol (dihexadecanoyl, n-C16:0)  (periplasm)

112. Phospholipase A2 (phosphatidate, n-C16:0) (periplasm) (PLIPA2A160pp), EC 3.1.1.4
   H2O + 1,2-dihexadecanoyl-sn-glycerol 3-phosphate → 1-hexadecanoyl-sn-glycerol 3-phosphate + H+ + Hexadecanoate (n-C16:0)  (periplasm)
   Genes: WP_082021401.1

113. Lysophospholipase L1 (2-acylglycerophosphotidate, n-C16:0) (periplasm) (LPLIPAL1A160pp), EC 3.1.1.5
   1-hexadecanoyl-sn-glycerol 3-phosphate + H2O → Glycerol 3-phosphate + H+ + Hexadecanoate (n-C16:0)  (periplasm)
   Genes: WP_082021313.1

114. Phospholipase A1 (phosphatidylglycerol, n-C16:0) (periplasm) (PLIPA1G160pp)
   H2O + Phosphatidylglycerol (dihexadecanoyl, n-C16:0) → 2-Acyl-sn-glycero-3-phosphoglycerol (n-C16:0) + H+ + Hexadecanoate (n-C16:0)  (periplasm)
   Genes: WP_082021401.1

115. Phospholipase A2 (phosphatidylglycerol, n-C16:0) (periplasm) (PLIPA2G160pp)
   H2O + Phosphatidylglycerol (dihexadecanoyl, n-C16:0) → 1-Acyl-sn-glycero-3-phosphoglycerol (n-C16:0) + H+ + Hexadecanoate (n-C16:0)  (periplasm)
   Genes: WP_082021401.1

116. Lysophospholipase L1 (2-acylglycerophosphoglycerol, n-C16:0) (periplasm) (LPLIPAL1G160pp)
   1-Acyl-sn-glycero-3-phosphoglycerol (n-C16:0) + H2O → Glycerophosphoglycerol + H+ + Hexadecanoate (n-C16:0)  (periplasm)
   Genes: WP_082021313.1

117. Cardiolipin synthase (periplasmic, n-C16:1) (CLPNS161pp)
   2 Phosphatidylglycerol (dihexadec-9-enoyl, n-C16:1) ⇌ Cardiolipin (tetrahexadec-9-enoyl, n-C16:1) + Glycerol  (periplasm)
   Genes: WP_040241069.1 or WP_040244576.1

118. Cardiolipin hydrolase (periplasm, n-C16:1) (CLPNH161pp)
   Cardiolipin (tetrahexadec-9-enoyl, n-C16:1) + H2O → H+ + 1,2-dihexadec-9-enoyl-sn-glycerol 3-phosphate + Phosphatidylglycerol (dihexadec-9-enoyl, n-C16:1)  (periplasm)

119. Phospholipase A2 (phosphatidate, n-C16:1) (periplasm) (PLIPA2A161pp)
   H2O + 1,2-dihexadec-9-enoyl-sn-glycerol 3-phosphate → 1-hexadec-9-enoyl-sn-glycerol 3-phosphate + H+ + Hexadecenoate (n-C16:1)  (periplasm)
   Genes: WP_082021401.1

120. Lysophospholipase L1 (2-acylglycerophosphotidate, n-C16:1) (periplasm) (LPLIPAL1A161pp)
   1-hexadec-9-enoyl-sn-glycerol 3-phosphate + H2O → Glycerol 3-phosphate + H+ + Hexadecenoate (n-C16:1)  (periplasm)
   Genes: WP_082021313.1

121. Phospholipase A1 (phosphatidylglycerol, n-C16:1) (periplasm) (PLIPA1G161pp)
   H2O + Phosphatidylglycerol (dihexadec-9-enoyl, n-C16:1) → 2-Acyl-sn-glycero-3-phosphoglycerol (n-C16:1) + H+ + Hexadecenoate (n-C16:1)  (periplasm)
   Genes: WP_082021401.1

122. Phospholipase A2 (phosphatidylglycerol, n-C16:1) (periplasm) (PLIPA2G161pp)
   H2O + Phosphatidylglycerol (dihexadec-9-enoyl, n-C16:1) → 1-Acyl-sn-glycero-3-phosphoglycerol (n-C16:1) + H+ + Hexadecenoate (n-C16:1)  (periplasm)
   Genes: WP_082021401.1

123. Lysophospholipase L1 (2-acylglycerophosphoglycerol, n-C16:1) (periplasm) (LPLIPAL1G161pp)
   1-Acyl-sn-glycero-3-phosphoglycerol (n-C16:1) + H2O → Glycerophosphoglycerol + H+ + Hexadecenoate (n-C16:1)  (periplasm)
   Genes: WP_082021313.1

124. Cardiolipin synthase (periplasmic, n-C18:0) (CLPNS180pp)
   2 Phosphatidylglycerol (dioctadecanoyl, n-C18:0) ⇌ Cardiolipin (tetraoctadecanoyl, n-C18:0) + Glycerol  (periplasm)
   Genes: WP_040241069.1 or WP_040244576.1

125. Cardiolipin hydrolase (periplasm, n-C18:0) (CLPNH180pp)
   Cardiolipin (tetraoctadecanoyl, n-C18:0) + H2O → H+ + 1,2-dioctadecanoyl-sn-glycerol 3-phosphate + Phosphatidylglycerol (dioctadecanoyl, n-C18:0)  (periplasm)

126. Phospholipase A2 (phosphatidate, n-C18:0) (periplasm) (PLIPA2A180pp), EC 3.1.1.4
   H2O + 1,2-dioctadecanoyl-sn-glycerol 3-phosphate → 1-octadecanoyl-sn-glycerol 3-phosphate + H+ + Octadecanoate (n-C18:0)  (periplasm)
   Genes: WP_082021401.1

127. Lysophospholipase L1 (2-acylglycerophosphotidate, n-C18:0) (periplasm) (LPLIPAL1A180pp), EC 3.1.1.5
   1-octadecanoyl-sn-glycerol 3-phosphate + H2O → Glycerol 3-phosphate + H+ + Octadecanoate (n-C18:0)  (periplasm)
   Genes: WP_082021313.1

128. Phospholipase A1 (phosphatidylglycerol, n-C18:0) (periplasm) (PLIPA1G180pp)
   H2O + Phosphatidylglycerol (dioctadecanoyl, n-C18:0) → 2-Acyl-sn-glycero-3-phosphoglycerol (n-C18:0) + H+ + Octadecanoate (n-C18:0)  (periplasm)
   Genes: WP_082021401.1

129. Phospholipase A2 (phosphatidylglycerol, n-C18:0) (periplasm) (PLIPA2G180pp)
   H2O + Phosphatidylglycerol (dioctadecanoyl, n-C18:0) → 1-Acyl-sn-glycero-3-phosphoglycerol (n-C18:0) + H+ + Octadecanoate (n-C18:0)  (periplasm)
   Genes: WP_082021401.1

130. Lysophospholipase L1 (2-acylglycerophosphoglycerol, n-C18:0) (periplasm) (LPLIPAL1G180pp)
   1-Acyl-sn-glycero-3-phosphoglycerol (n-C18:0) + H2O → Glycerophosphoglycerol + H+ + Octadecanoate (n-C18:0)  (periplasm)
   Genes: WP_082021313.1

131. Cardiolipin synthase (periplasmic, n-C18:1) (CLPNS181pp)
   2 Phosphatidylglycerol (dioctadec-11-enoyl, n-C18:1) ⇌ Cardiolipin (tetraoctadec-11-enoyl, n-C18:1) + Glycerol  (periplasm)
   Genes: WP_040241069.1 or WP_040244576.1

132. Cardiolipin hydrolase (periplasm, n-C18:1) (CLPNH181pp)
   Cardiolipin (tetraoctadec-11-enoyl, n-C18:1) + H2O → H+ + 1,2-dioctadec-11-enoyl-sn-glycerol 3-phosphate + Phosphatidylglycerol (dioctadec-11-enoyl, n-C18:1)  (periplasm)

133. Phosphatidate phosphatase (periplasmic, n-C18:1) (PAPA181pp)
   H2O + 1,2-dioctadec-11-enoyl-sn-glycerol 3-phosphate → 1,2-Diacyl-sn-glycerol (dioctadec-11-enoyl, n-C18:1) + Phosphate  (periplasm)

134. Phospholipase A2 (phosphatidate, n-C18:1) (periplasm) (PLIPA2A181pp)
   H2O + 1,2-dioctadec-11-enoyl-sn-glycerol 3-phosphate → 1-octadec-11-enoyl-sn-glycerol 3-phosphate + H+ + Octadecenoate (n-C18:1)  (periplasm)
   Genes: WP_082021401.1

135. Lysophospholipase L1 (2-acylglycerophosphotidate, n-C18:1) (periplasm) (LPLIPAL1A181pp)
   1-octadec-11-enoyl-sn-glycerol 3-phosphate + H2O → Glycerol 3-phosphate + H+ + Octadecenoate (n-C18:1)  (periplasm)
   Genes: WP_082021313.1

136. Phospholipase A1 (phosphatidylglycerol, n-C18:1) (periplasm) (PLIPA1G181pp)
   H2O + Phosphatidylglycerol (dioctadec-11-enoyl, n-C18:1) → 2-Acyl-sn-glycero-3-phosphoglycerol (n-C18:1) + H+ + Octadecenoate (n-C18:1)  (periplasm)
   Genes: WP_082021401.1

137. Phospholipase A2 (phosphatidylglycerol, n-C18:1) (periplasm) (PLIPA2G181pp)
   H2O + Phosphatidylglycerol (dioctadec-11-enoyl, n-C18:1) → 1-Acyl-sn-glycero-3-phosphoglycerol (n-C18:1) + H+ + Octadecenoate (n-C18:1)  (periplasm)
   Genes: WP_082021401.1

138. Lysophospholipase L1 (2-acylglycerophosphoglycerol, n-C18:1) (periplasm) (LPLIPAL1G181pp)
   1-Acyl-sn-glycero-3-phosphoglycerol (n-C18:1) + H2O → Glycerophosphoglycerol + H+ + Octadecenoate (n-C18:1)  (periplasm)
   Genes: WP_082021313.1

139. Phosphatidylglycerol phosphate phosphatase (periplasm, n-C14:0) (PGPP140pp)
   H2O + Phosphatidylglycerophosphate (ditetradecanoyl, n-C14:0) → Phosphatidylglycerol (ditetradecanoyl, n-C14:0) + Phosphate  (periplasm)

140. Phospholipase A1 (phosphatidylglycerol, n-C14:0) (periplasm) (PLIPA1G140pp)
   H2O + Phosphatidylglycerol (ditetradecanoyl, n-C14:0) → 2-Acyl-sn-glycero-3-phosphoglycerol (n-C14:0) + H+ + Tetradecanoate (n-C14:0)  (periplasm)
   Genes: WP_082021401.1

141. Phospholipase A2 (phosphatidylglycerol, n-C14:0) (periplasm) (PLIPA2G140pp)
   H2O + Phosphatidylglycerol (ditetradecanoyl, n-C14:0) → 1-Acyl-sn-glycero-3-phosphoglycerol (n-C14:0) + H+ + Tetradecanoate (n-C14:0)  (periplasm)
   Genes: WP_082021401.1

142. Lysophospholipase L1 (2-acylglycerophosphoglycerol, n-C14:0) (periplasm) (LPLIPAL1G140pp)
   1-Acyl-sn-glycero-3-phosphoglycerol (n-C14:0) + H2O → Glycerophosphoglycerol + H+ + Tetradecanoate (n-C14:0)  (periplasm)
   Genes: WP_082021313.1

143. Phosphatidylglycerol phosphate phosphatase (periplasm, n-C14:1) (PGPP141pp)
   H2O + Phosphatidylglycerophosphate (ditetradec-7-enoyl, n-C14:1) → Phosphatidylglycerol (ditetradec-7-enoyl, n-C14:1) + Phosphate  (periplasm)

144. Phospholipase A1 (phosphatidylglycerol, n-C14:1) (periplasm) (PLIPA1G141pp)
   H2O + Phosphatidylglycerol (ditetradec-7-enoyl, n-C14:1) → 2-Acyl-sn-glycero-3-phosphoglycerol (n-C14:1) + H+ + Tetradecenoate (n-C14:1)  (periplasm)
   Genes: WP_082021401.1

145. Phospholipase A2 (phosphatidylglycerol, n-C14:1) (periplasm) (PLIPA2G141pp)
   H2O + Phosphatidylglycerol (ditetradec-7-enoyl, n-C14:1) → 1-Acyl-sn-glycero-3-phosphoglycerol (n-C14:1) + H+ + Tetradecenoate (n-C14:1)  (periplasm)
   Genes: WP_082021401.1

146. Lysophospholipase L1 (2-acylglycerophosphoglycerol, n-C14:1) (periplasm) (LPLIPAL1G141pp)
   1-Acyl-sn-glycero-3-phosphoglycerol (n-C14:1) + H2O → Glycerophosphoglycerol + H+ + Tetradecenoate (n-C14:1)  (periplasm)
   Genes: WP_082021313.1

147. Phosphatidylglycerol phosphate phosphatase (periplasm, n-C16:0) (PGPP160pp), EC 3.1.3.27
   H2O + Phosphatidylglycerophosphate (dihexadecanoyl, n-C16:0) → Phosphatidylglycerol (dihexadecanoyl, n-C16:0) + Phosphate  (periplasm)
   Genes: WP_040242470.1

148. Phosphatidylglycerol phosphate phosphatase (periplasm, n-C16:1) (PGPP161pp), EC 3.1.3.27
   H2O + Phosphatidylglycerophosphate (dihexadec-9-enoyl, n-C16:1) → Phosphatidylglycerol (dihexadec-9-enoyl, n-C16:1) + Phosphate  (periplasm)
   Genes: WP_040242470.1

149. Phosphatidylglycerol phosphate phosphatase (periplasm, n-C18:0) (PGPP180pp), EC 3.1.3.27
   H2O + Phosphatidylglycerophosphate (dioctadecanoyl, n-C18:0) → Phosphatidylglycerol (dioctadecanoyl, n-C18:0) + Phosphate  (periplasm)
   Genes: WP_040242470.1

150. Phosphatidylglycerol phosphate phosphatase (periplasm, n-C18:1) (PGPP181pp), EC 3.1.3.27
   H2O + Phosphatidylglycerophosphate (dioctadec-11-enoyl, n-C18:1) → Phosphatidylglycerol (dioctadec-11-enoyl, n-C18:1) + Phosphate  (periplasm)
   Genes: WP_040242470.1

151. Phospholipase A1 (phosphatidylethanolamine, n-C12:0) (periplasm) (PLIPA1E120pp)
   H2O + Phosphatidylethanolamine (didodecanoyl, n-C12:0) → 2-Acyl-sn-glycero-3-phosphoethanolamine (n-C12:0) + Dodecanoate (n-C12:0) + H+  (periplasm)
   Genes: WP_082021401.1

152. Phospholipase A1 (phosphatidylethanolamine, n-C14:0) (periplasm) (PLIPA1E140pp)
   H2O + Phosphatidylethanolamine (ditetradecanoyl, n-C14:0) → 2-Acyl-sn-glycero-3-phosphoethanolamine (n-C14:0) + H+ + Tetradecanoate (n-C14:0)  (periplasm)
   Genes: WP_082021401.1

153. Phospholipase A1 (phosphatidylethanolamine, n-C14:1) (periplasm) (PLIPA1E141pp)
   H2O + Phosphatidylethanolamine (ditetradec-7-enoyl, n-C14:1) → 2-Acyl-sn-glycero-3-phosphoethanolamine (n-C14:1) + H+ + Tetradecenoate (n-C14:1)  (periplasm)
   Genes: WP_082021401.1

154. Phospholipase A1 (phosphatidylethanolamine, n-C16:0) (periplasm) (PLIPA1E160pp), EC 3.1.1.32
   H2O + Phosphatidylethanolamine (dihexadecanoyl, n-C16:0) → 2-Acyl-sn-glycero-3-phosphoethanolamine (n-C16:0) + H+ + Hexadecanoate (n-C16:0)  (periplasm)
   Genes: WP_082021401.1

155. Phospholipase A1 (phosphatidylethanolamine, n-C16:1) (periplasm) (PLIPA1E161pp)
   H2O + Phosphatidylethanolamine (dihexadec-9enoyl, n-C16:1) → 2-Acyl-sn-glycero-3-phosphoethanolamine (n-C16:1) + H+ + Hexadecenoate (n-C16:1)  (periplasm)
   Genes: WP_082021401.1

156. Phospholipase A1 (phosphatidylethanolamine, n-C18:0) (periplasm) (PLIPA1E180pp), EC 3.1.1.32
   H2O + Phosphatidylethanolamine (dioctadecanoyl, n-C18:0) → 2-Acyl-sn-glycero-3-phosphoethanolamine (n-C18:0) + H+ + Octadecanoate (n-C18:0)  (periplasm)
   Genes: WP_082021401.1

157. Phospholipase A1 (phosphatidylethanolamine, n-C18:1) (periplasm) (PLIPA1E181pp)
   H2O + Phosphatidylethanolamine (dioctadec-11-enoyl, n-C18:1) → 2-Acyl-sn-glycero-3-phosphoethanolamine (n-C18:1) + H+ + Octadecenoate (n-C18:1)  (periplasm)
   Genes: WP_082021401.1

158. Phospholipase A2 (phosphatidate, n-C14:0) (periplasm) (PLIPA2A140pp), EC 3.1.1.4
   H2O + 1,2-ditetradecanoyl-sn-glycerol 3-phosphate → 1-tetradecanoyl-sn-glycerol 3-phosphate + H+ + Tetradecanoate (n-C14:0)  (periplasm)
   Genes: WP_082021401.1

159. Lysophospholipase L1 (2-acylglycerophosphotidate, n-C14:0) (periplasm) (LPLIPAL1A140pp), EC 3.1.1.5
   1-tetradecanoyl-sn-glycerol 3-phosphate + H2O → Glycerol 3-phosphate + H+ + Tetradecanoate (n-C14:0)  (periplasm)
   Genes: WP_082021313.1

160. Phospholipase A2 (phosphatidate, n-C14:1) (periplasm) (PLIPA2A141pp), EC 3.1.1.4
   H2O + 1,2-ditetradec-7-enoyl-sn-glycerol 3-phosphate → 1-tetradec-7-enoyl-sn-glycerol 3-phosphate + H+ + Tetradecenoate (n-C14:1)  (periplasm)
   Genes: WP_082021401.1

161. Lysophospholipase L1 (2-acylglycerophosphotidate, n-C14:1) (periplasm) (LPLIPAL1A141pp), EC 3.1.1.5
   1-tetradec-7-enoyl-sn-glycerol 3-phosphate + H2O → Glycerol 3-phosphate + H+ + Tetradecenoate (n-C14:1)  (periplasm)
   Genes: WP_082021313.1

162. Phospholipase A2 (phosphatidylethanolamine, n-C12:0) (periplasm) (PLIPA2E120pp)
   H2O + Phosphatidylethanolamine (didodecanoyl, n-C12:0) → 1-Acyl-sn-glycero-3-phosphoethanolamine (n-C12:0) + Dodecanoate (n-C12:0) + H+  (periplasm)
   Genes: WP_082021401.1

163. Lysophospholipase L1 (2-acylglycerophosphoethanolamine, n-C12:0) (periplasm) (LPLIPAL1E120pp)
   1-Acyl-sn-glycero-3-phosphoethanolamine (n-C12:0) + H2O → Dodecanoate (n-C12:0) + Sn-Glycero-3-phosphoethanolamine + H+  (periplasm)
   Genes: WP_082021313.1

164. Phospholipase A2 (phosphatidylethanolamine, n-C14:0) (periplasm) (PLIPA2E140pp)
   H2O + Phosphatidylethanolamine (ditetradecanoyl, n-C14:0) → 1-Acyl-sn-glycero-3-phosphoethanolamine (n-C14:0) + H+ + Tetradecanoate (n-C14:0)  (periplasm)
   Genes: WP_082021401.1

165. Lysophospholipase L1 (2-acylglycerophosphoethanolamine, n-C14:0) (periplasm) (LPLIPAL1E140pp)
   1-Acyl-sn-glycero-3-phosphoethanolamine (n-C14:0) + H2O → Sn-Glycero-3-phosphoethanolamine + H+ + Tetradecanoate (n-C14:0)  (periplasm)
   Genes: WP_082021313.1

166. Phospholipase A2 (phosphatidylethanolamine, n-C14:1) (periplasm) (PLIPA2E141pp)
   H2O + Phosphatidylethanolamine (ditetradec-7-enoyl, n-C14:1) → 1-Acyl-sn-glycero-3-phosphoethanolamine (n-C14:1) + H+ + Tetradecenoate (n-C14:1)  (periplasm)
   Genes: WP_082021401.1

167. Lysophospholipase L1 (2-acylglycerophosphoethanolamine, n-C14:1) (periplasm) (LPLIPAL1E141pp)
   1-Acyl-sn-glycero-3-phosphoethanolamine (n-C14:1) + H2O → Sn-Glycero-3-phosphoethanolamine + H+ + Tetradecenoate (n-C14:1)  (periplasm)
   Genes: WP_082021313.1

168. Phospholipase A2 (phosphatidylethanolamine, n-C16:0) (periplasm) (PLIPA2E160pp)
   H2O + Phosphatidylethanolamine (dihexadecanoyl, n-C16:0) → 1-Acyl-sn-glycero-3-phosphoethanolamine (n-C16:0) + H+ + Hexadecanoate (n-C16:0)  (periplasm)
   Genes: WP_082021401.1

169. Lysophospholipase L1 (2-acylglycerophosphoethanolamine, n-C16:0) (periplasm) (LPLIPAL1E160pp)
   1-Acyl-sn-glycero-3-phosphoethanolamine (n-C16:0) + H2O → Sn-Glycero-3-phosphoethanolamine + H+ + Hexadecanoate (n-C16:0)  (periplasm)
   Genes: WP_082021313.1

170. Phospholipase A2 (phosphatidylethanolamine, n-C16:1) (periplasm) (PLIPA2E161pp)
   H2O + Phosphatidylethanolamine (dihexadec-9enoyl, n-C16:1) → 1-Acyl-sn-glycero-3-phosphoethanolamine (n-C16:1) + H+ + Hexadecenoate (n-C16:1)  (periplasm)
   Genes: WP_082021401.1

171. Lysophospholipase L1 (2-acylglycerophosphoethanolamine, n-C16:1) (periplasm) (LPLIPAL1E161pp)
   1-Acyl-sn-glycero-3-phosphoethanolamine (n-C16:1) + H2O → Sn-Glycero-3-phosphoethanolamine + H+ + Hexadecenoate (n-C16:1)  (periplasm)
   Genes: WP_082021313.1

172. Phospholipase A2 (phosphatidylethanolamine, n-C18:0) (periplasm) (PLIPA2E180pp)
   H2O + Phosphatidylethanolamine (dioctadecanoyl, n-C18:0) → 1-Acyl-sn-glycero-3-phosphoethanolamine (n-C18:0) + H+ + Octadecanoate (n-C18:0)  (periplasm)
   Genes: WP_082021401.1

173. Lysophospholipase L1 (2-acylglycerophosphoethanolamine, n-C18:0) (periplasm) (LPLIPAL1E180pp)
   1-Acyl-sn-glycero-3-phosphoethanolamine (n-C18:0) + H2O → Sn-Glycero-3-phosphoethanolamine + H+ + Octadecanoate (n-C18:0)  (periplasm)
   Genes: WP_082021313.1

174. Phospholipase A2 (phosphatidylethanolamine, n-C18:1) (periplasm) (PLIPA2E181pp)
   H2O + Phosphatidylethanolamine (dioctadec-11-enoyl, n-C18:1) → 1-Acyl-sn-glycero-3-phosphoethanolamine (n-C18:1) + H+ + Octadecenoate (n-C18:1)  (periplasm)
   Genes: WP_082021401.1

175. Lysophospholipase L1 (2-acylglycerophosphoethanolamine, n-C18:1) (periplasm) (LPLIPAL1E181pp)
   1-Acyl-sn-glycero-3-phosphoethanolamine (n-C18:1) + H2O → Sn-Glycero-3-phosphoethanolamine + H+ + Octadecenoate (n-C18:1)  (periplasm)
   Genes: WP_082021313.1